A KEGG organism pathway
Organism: Phocoena sinus (vaquita) (Eukaryotes > Animals > Mammals > Artiodactyla)
Projected from a reference pathway through KEGG orthologs, so not all of it need apply to this organism.

[Interactions and regulation (reference wiring, genes placed by orthology)]
- Key: -> activation, -| inhibition, => induced expression, =| repressed expression, --- binding, -+- dissociation, ..> indirect effect, -/- lost interaction, ... state change.
- FABP2 --- Fatty acid
- FABP1 --- Fatty acid

[Genes]
- ACAT1 (116758853): acetyl-CoA acetyltransferase, mitochondrial [K00626; EC 2.3.1.9]
- ACAT2 (116763348): acetyl-CoA acetyltransferase, cytosolic [K00626; EC 2.3.1.9]
- PLA2G1B (116739033): phospholipase A2 [K01047; EC 3.1.1.4]
- PLA2G3 (116739333): group 3 secretory phospholipase A2 [K01047; EC 3.1.1.4]
- 116739588: group IIE secretory phospholipase A2-like [K01047; EC 3.1.1.4]
- PLA2G2D (116739595): group IID secretory phospholipase A2 [K01047; EC 3.1.1.4]
- PLA2G5 (116739599): calcium-dependent phospholipase A2 [K01047; EC 3.1.1.4]
- PLA2G12B (116741866): group XIIB secretory phospholipase A2-like protein isoform X1 [K01047; EC 3.1.1.4]
- PLA2G2F (116753752): LOW QUALITY PROTEIN: group IIF secretory phospholipase A2 [K01047; EC 3.1.1.4]
- PLA2G2C (116753850): putative inactive group IIC secretory phospholipase A2 [K01047; EC 3.1.1.4]
- PLA2G12A (116754536): group XIIA secretory phospholipase A2 [K01047; EC 3.1.1.4]
- PLPP3 (116742259): phospholipid phosphatase 3 [K01080; EC 3.1.3.4, 3.1.3.113, 3.1.3.114, 3.1.3.115]
- 116750612: phospholipid phosphatase 3-like [K01080; EC 3.1.3.4, 3.1.3.113, 3.1.3.114, 3.1.3.115]
- PLPP2 (116750784): LOW QUALITY PROTEIN: phospholipid phosphatase 2 [K01080; EC 3.1.3.4, 3.1.3.113, 3.1.3.114, 3.1.3.115]
- PLPP1 (116750946): phospholipid phosphatase 1 isoform X1 [K01080; EC 3.1.3.4, 3.1.3.113, 3.1.3.114, 3.1.3.115]
- ABCA1 (116755343): ATP-binding cassette, subfamily A (ABC1), member 1 [K05641]
- ABCG5 (116764791): ATP-binding cassette, subfamily G (WHITE), member 5 (sterolin 1) [K05683]
- ABCG8 (116764463): ATP-binding cassette, subfamily G (WHITE), member 8 (sterolin 2) [K05684]
- 116759325: platelet glycoprotein 4-like isoform X1 [K06259]
- 116759529: platelet glycoprotein 4 [K06259]
- SLC27A1 (116751705): solute carrier family 27 (fatty acid transporter), member 1/4 [K08745; EC 6.2.1.-]
- SLC27A4 (116755655): solute carrier family 27 (fatty acid transporter), member 1/4 [K08745; EC 6.2.1.-]
- FABP1 (116764377): fatty acid-binding protein 1, liver [K08750]
- FABP2 (116754515): fatty acid-binding protein 2, intestinal [K08751]
- APOA1 (116757323): apolipoprotein A-I [K08757]
- APOA4 (116758051): apolipoprotein A-IV [K08760]
- DGAT1 (116742184): diacylglycerol O-acyltransferase 1 isoform X1 [K11155; EC 2.3.1.20, 2.3.1.75, 2.3.1.76]
- DGAT2 (116758860): diacylglycerol O-acyltransferase 2 [K11160; EC 2.3.1.20, 2.3.1.75]
- CEL (116755501): bile salt-activated lipase [K12298; EC 3.1.1.3, 3.1.1.13]
- AGPAT2 (116755658): 1-acyl-sn-glycerol-3-phosphate acyltransferase beta [K13509; EC 2.3.1.51]
- AGPAT1 (116762486): 1-acyl-sn-glycerol-3-phosphate acyltransferase alpha [K13509; EC 2.3.1.51]
- SCARB1 (116765117): scavenger receptor class B member 1 isoform X1 [K13885]
- PNLIP (116741643): pancreatic triacylglycerol lipase isoform X1 [K14073; EC 3.1.1.3]
- PNLIPRP1 (116741645): inactive pancreatic lipase-related protein 1 [K14074; EC 3.1.1.3]
- 116741658: LOW QUALITY PROTEIN: pancreatic lipase-related protein 2-like [K14075; EC 3.1.1.3]
- GOT2 (116744462): aspartate aminotransferase, mitochondrial [K14455; EC 2.6.1.1]
- MOGAT3 (116739869): LOW QUALITY PROTEIN: 2-acylglycerol O-acyltransferase 3 [K14456; EC 2.3.1.20, 2.3.1.22]
- MOGAT2 (116758233): 2-acylglycerol O-acyltransferase 2 isoform X1 [K14457; EC 2.3.1.22]
- CLPS (116762752): colipase [K14460]
- NPC1L1 (116759335): Niemann-Pick C1-like protein 1 [K14461]
- APOB (116764482): apolipoprotein B-100 [K14462]
- MTTP (116754801): microsomal triglyceride transfer protein large subunit [K14463]

This pathway is Fat digestion and absorption - Phocoena sinus (vaquita).
KEGG pathway psiu04975
Class: Organismal Systems > Digestive system
